Phenylalanine, tyrosine and tryptophan biosynthesis - Staphylococcus lloydii
KEGG pathway sllo00400
Organism: Staphylococcus lloydii (Prokaryotes > Bacteria > Bacilli > Staphylococcus)
Projected from a reference pathway through KEGG orthologs, so not all of it need apply to this organism.
Class: Metabolism > Amino acid metabolism

Shikimate pathway, phosphoenolpyruvate + erythrose-4P => chorismate (module M00022, complete in this genome)
(1) Phosphoenolpyruvate + D-Erythrose 4-phosphate => 2-Dehydro-3-deoxy-D-arabino-heptonate 7-phosphate. Phosphoenolpyruvate + D-Erythrose 4-phosphate + H2O <=> 2-Dehydro-3-deoxy-D-arabino-heptonate 7-phosphate + Orthophosphate (R01826, EC 2.5.1.54). Catalysed by 3-deoxy-7-phosphoheptulonate synthase / chorismate mutase: ISP08_05590.
(2) 2-Dehydro-3-deoxy-D-arabino-heptonate 7-phosphate => 3-Dehydroquinate. 2-Dehydro-3-deoxy-D-arabino-heptonate 7-phosphate <=> 3-Dehydroquinate + Orthophosphate (R03083, EC 4.2.3.4). Catalysed by 3-dehydroquinate synthase: ISP08_06850.
(3) 3-Dehydroquinate <=> 3-Dehydroshikimate. 3-Dehydroquinate <=> 3-Dehydroshikimate + H2O (R03084, EC 4.2.1.10). Catalysed by 3-dehydroquinate dehydratase I: ISP08_09385.
(4) 3-Dehydroshikimate <=> Shikimate. Shikimate + NADP+ <=> 3-Dehydroshikimate + NADPH + H+ (R02413, EC 1.1.1.25). Catalysed by shikimate dehydrogenase: aroE (ISP08_06255).
(5) Shikimate => Shikimate 3-phosphate. ATP + Shikimate <=> ADP + Shikimate 3-phosphate (R02412, EC 2.7.1.71). Catalysed by shikimate kinase: ISP08_06540.
(6) Shikimate 3-phosphate <=> 5-O-(1-Carboxyvinyl)-3-phosphoshikimate. Phosphoenolpyruvate + Shikimate 3-phosphate <=> Orthophosphate + 5-O-(1-Carboxyvinyl)-3-phosphoshikimate (R03460, EC 2.5.1.19). Catalysed by 3-phosphoshikimate 1-carboxyvinyltransferase: aroA (ISP08_06855).
(7) 5-O-(1-Carboxyvinyl)-3-phosphoshikimate => Chorismate. 5-O-(1-Carboxyvinyl)-3-phosphoshikimate <=> Chorismate + Orthophosphate (R01714, EC 4.2.3.5). Catalysed by chorismate synthase: aroC (ISP08_06845).

Tryptophan biosynthesis, chorismate => tryptophan (module M00023, complete in this genome)
(1) Chorismate => Anthranilate. Chorismate + Ammonia <=> Anthranilate + Pyruvate + H2O (R00985, EC 4.1.3.27). Catalysed by anthranilate synthase component I: ISP08_07290; anthranilate synthase component II: ISP08_07285. Alternatively: Chorismate + L-Glutamine <=> Anthranilate + Pyruvate + L-Glutamate (R00986, EC 4.1.3.27). Catalysed by anthranilate synthase component I: ISP08_07290; anthranilate synthase component II: ISP08_07285.
(2) Anthranilate <=> N-(5-Phospho-D-ribosyl)anthranilate. N-(5-Phospho-D-ribosyl)anthranilate + Diphosphate <=> Anthranilate + 5-Phospho-alpha-D-ribose 1-diphosphate (R01073, EC 2.4.2.18). Catalysed by anthranilate phosphoribosyltransferase: trpD (ISP08_07280).
(3) N-(5-Phospho-D-ribosyl)anthranilate <=> 1-(2-Carboxyphenylamino)-1-deoxy-D-ribulose 5-phosphate (R03509, EC 5.3.1.24). Catalysed by phosphoribosylanthranilate isomerase: ISP08_07270.
(4) 1-(2-Carboxyphenylamino)-1-deoxy-D-ribulose 5-phosphate <=> Indoleglycerol phosphate. 1-(2-Carboxyphenylamino)-1-deoxy-D-ribulose 5-phosphate <=> Indoleglycerol phosphate + CO2 + H2O (R03508, EC 4.1.1.48). Catalysed by indole-3-glycerol phosphate synthase: trpC (ISP08_07275).
(5) Indoleglycerol phosphate <=> L-Tryptophan. L-Serine + Indoleglycerol phosphate <=> L-Tryptophan + D-Glyceraldehyde 3-phosphate + H2O (R02722, EC 4.2.1.20). Catalysed by tryptophan synthase alpha chain: ISP08_07260; tryptophan synthase beta chain: trpB (ISP08_07265).

Phenylalanine biosynthesis, chorismate => phenylpyruvate => phenylalanine (module M00024, partly present)
(1) Chorismate <=> Prephenate (R01715, EC 5.4.99.5). Catalysed by chorismate mutase: ISP08_06035; 3-deoxy-7-phosphoheptulonate synthase / chorismate mutase: ISP08_05590.
(2) Prephenate => Phenylpyruvate. Prephenate <=> Phenylpyruvate + H2O + CO2 (R01373, EC 4.2.1.51). Catalysed by prephenate dehydratase: ISP08_04580.
(3) Phenylpyruvate <=> L-Phenylalanine. L-Phenylalanine + 2-Oxoglutarate <=> Phenylpyruvate + L-Glutamate (R00694, EC 2.6.1.9). Catalysed by histidinol-phosphate aminotransferase: ISP08_02580, hisC (ISP08_10140).

Tyrosine biosynthesis, chorismate => HPP => tyrosine (module M00025, partly present)
(1) Chorismate <=> Prephenate. Reaction R01715 (ISP08_06035, ISP08_05590), as in step 1 of module M00024.
(2) Prephenate <=> 3-(4-Hydroxyphenyl)pyruvate. Prephenate + NAD+ <=> 3-(4-Hydroxyphenyl)pyruvate + CO2 + NADH + H+ (R01728, EC 1.3.1.12). Catalysed by prephenate dehydrogenase: ISP08_07300.
(3) 3-(4-Hydroxyphenyl)pyruvate <=> L-Tyrosine. L-Tyrosine + 2-Oxoglutarate <=> 3-(4-Hydroxyphenyl)pyruvate + L-Glutamate (R00734, EC 2.6.1.9). Catalysed by histidinol-phosphate aminotransferase: ISP08_02580, hisC.

Further reactions
L-Arogenate => L-Phenylalanine. L-Arogenate <=> L-Phenylalanine + H2O + CO2 (R00691, EC 4.2.1.51). Catalysed by prephenate dehydratase: ISP08_04580.
Indoleglycerol phosphate <=> Indole. Indoleglycerol phosphate <=> Indole + D-Glyceraldehyde 3-phosphate (R02340, EC 4.2.1.20). Catalysed by tryptophan synthase alpha chain: ISP08_07260; tryptophan synthase beta chain: trpB.
Indole => L-Tryptophan. L-Serine + Indole <=> L-Tryptophan + H2O (R00674, EC 4.2.1.20). Catalysed by tryptophan synthase alpha chain: ISP08_07260; tryptophan synthase beta chain: trpB.

Modules complete in this genome
Shikimate pathway, phosphoenolpyruvate + erythrose-4P => chorismate (M00022)
Tryptophan biosynthesis, chorismate => tryptophan (M00023)
